Regulon: LOC107802866 targets
Species: Nicotiana tabacum
Database: PlantRegMap

Genes with the motif in their promoter (1216):
LOC107759125, LOC107759295, LOC107759299, LOC107759449, LOC107759506, LOC107759572, LOC107759612, LOC107759644, LOC107759661, LOC107759702, LOC107759735, LOC107759823, LOC107759849, LOC107759851, LOC107759914, LOC107760021, LOC107760040, LOC107760079, LOC107760179, LOC107760257, LOC107760302, LOC107760308, LOC107760311, LOC107760323, LOC107760420,
LOC107760453, LOC107760632, LOC107760717, LOC107760902, LOC107760906, LOC107761048, LOC107761075, LOC107761082, LOC107761166, LOC107761203, LOC107761293, LOC107761318, LOC107761515, LOC107761590, LOC107761623, LOC107761664, LOC107761716, LOC107761738, LOC107761746, LOC107761972, LOC107762010, LOC107762066, LOC107762067, LOC107762342, LOC107762509,
LOC107762517, LOC107762540, LOC107762601, LOC107762616, LOC107762638, LOC107762710, LOC107762739, LOC107762836, LOC107762926, LOC107762951, LOC107762954, LOC107763067, LOC107763119, LOC107763149, LOC107763164, LOC107763201, LOC107763252, LOC107763386, LOC107763452, LOC107763487, LOC107763628, LOC107763631, LOC107763699, LOC107763779, LOC107763795,
LOC107763906, LOC107763947, LOC107763966, LOC107764115, LOC107764179, LOC107764198, LOC107764210, LOC107764213, LOC107764285, LOC107764347, LOC107764454, LOC107764569, LOC107764672, LOC107764784, LOC107764908, LOC107764919, LOC107764993, LOC107765016, LOC107765025, LOC107765053, LOC107765185, LOC107765191, LOC107765230, LOC107765383, LOC107765470,
LOC107765585, LOC107765660, LOC107765837, LOC107765845, LOC107765847, LOC107765899, LOC107765906, LOC107766418, LOC107766433, LOC107766568, LOC107766652, LOC107766827, LOC107766890, LOC107766960, LOC107767000, LOC107767032, LOC107767052, LOC107767116, LOC107767119, LOC107767124, LOC107767134, LOC107767143, LOC107767184, LOC107767308, LOC107767426,
LOC107767453, LOC107767528, LOC107767530, LOC107767601, LOC107767642, LOC107767695, LOC107767705, LOC107767724, LOC107767869, LOC107767907, LOC107767909, LOC107767947, LOC107767994, LOC107768048, LOC107768050, LOC107768057, LOC107768215, LOC107768275, LOC107768285, LOC107768292, LOC107768293, LOC107768297, LOC107768344, LOC107768382, LOC107768412,
LOC107768429, LOC107768531, LOC107768569, LOC107768577, LOC107768741, LOC107768758, LOC107768772, LOC107768783, LOC107768840, LOC107768847, LOC107768914, LOC107769023, LOC107769057, LOC107769121, LOC107769183, LOC107769397, LOC107769862, LOC107769907, LOC107770014, LOC107770068, LOC107770076, LOC107770108, LOC107770188, LOC107770350, LOC107770380,
LOC107770386, LOC107770409, LOC107770435, LOC107770449, LOC107770467, LOC107770552, LOC107770653, LOC107770659, LOC107770728, LOC107770780, LOC107770864, LOC107770902, LOC107771291, LOC107771574, LOC107771725, LOC107771779, LOC107771803, LOC107771821, LOC107771896, LOC107771910, LOC107771973, LOC107772011, LOC107772164, LOC107772245, LOC107772269,
LOC107772287, LOC107772355, LOC107772617, LOC107772624, LOC107772831, LOC107773017, LOC107773055, LOC107773253, LOC107773322, LOC107773589, LOC107773598, LOC107773609, LOC107773612, LOC107773692, LOC107773776, LOC107773777, LOC107773859, LOC107773920, LOC107773932, LOC107773981, LOC107773987, LOC107774040, LOC107774086, LOC107774091, LOC107774235,
LOC107774245, LOC107774322, LOC107774513, LOC107774650, LOC107774707, LOC107774717, LOC107774776, LOC107774790, LOC107774870, LOC107774933, LOC107774985, LOC107775122, LOC107775143, LOC107775162, LOC107775203, LOC107775260, LOC107775400, LOC107775429, LOC107775442, LOC107775523, LOC107775542, LOC107775548, LOC107775557, LOC107775607, LOC107775692,
LOC107775724, LOC107775806, LOC107775850, LOC107775886, LOC107776160, LOC107776250, LOC107776263, LOC107776301, LOC107776328, LOC107776416, LOC107776491, LOC107776642, LOC107776651, LOC107776709, LOC107776785, LOC107776792, LOC107776841, LOC107776861, LOC107776903, LOC107776986, LOC107777007, LOC107777045, LOC107777090, LOC107777098, LOC107777118,
LOC107777280, LOC107777304, LOC107777349, LOC107777476, LOC107777556, LOC107777582, LOC107777753, LOC107777757, LOC107777856, LOC107777904, LOC107777914, LOC107778017, LOC107778084, LOC107778212, LOC107778294, LOC107778309, LOC107778352, LOC107778384, LOC107778488, LOC107778558, LOC107778640, LOC107778657, LOC107778794, LOC107778872, LOC107778876,
LOC107778911, LOC107778927, LOC107779072, LOC107779186, LOC107779318, LOC107779358, LOC107779446, LOC107779462, LOC107779524, LOC107779617, LOC107779692, LOC107779771, LOC107779812, LOC107779913, LOC107779999, LOC107780024, LOC107780216, LOC107780222, LOC107780259, LOC107780342, LOC107780375, LOC107780391, LOC107780507, LOC107780511, LOC107780582,
LOC107780597, LOC107780599, LOC107780619, LOC107780625, LOC107780641, LOC107780668, LOC107780774, LOC107780820, LOC107780826, LOC107780959, LOC107780961, LOC107780981, LOC107781116, LOC107781123, LOC107781182, LOC107781236, LOC107781289, LOC107781353, LOC107781357, LOC107781411, LOC107781433, LOC107781575, LOC107781671, LOC107781689, LOC107781733,
LOC107781739, LOC107781786, LOC107781805, LOC107781838, LOC107781839, LOC107781935, LOC107781957, LOC107781973, LOC107782154, LOC107782305, LOC107782317, LOC107782440, LOC107782454, LOC107782522, LOC107782574, LOC107782575, LOC107782586, LOC107782622, LOC107782675, LOC107782801, LOC107782826, LOC107782834, LOC107782936, LOC107782958, LOC107782987,
LOC107783047, LOC107783078, LOC107783104, LOC107783109, LOC107783128, LOC107783174, LOC107783183, LOC107783217, LOC107783239, LOC107783463, LOC107783577, LOC107783778, LOC107783783, LOC107783911, LOC107783916, LOC107784039, LOC107784092, LOC107784135, LOC107784204, LOC107784241, LOC107784407, LOC107784434, LOC107784521, LOC107784642, LOC107784648,
LOC107784675, LOC107784693, LOC107784702, LOC107784861, LOC107784912, LOC107784958, LOC107784966, LOC107785061, LOC107785128, LOC107785138, LOC107785260, LOC107785286, LOC107785507, LOC107785658, LOC107785855, LOC107785866, LOC107786002, LOC107786085, LOC107786110, LOC107786140, LOC107786175, LOC107786474, LOC107786524, LOC107786601, LOC107786708,
LOC107786716, LOC107786723, LOC107786727, LOC107786773, LOC107786819, LOC107786971, LOC107786995, LOC107787026, LOC107787075, LOC107787085, LOC107787165, LOC107787201, LOC107787208, LOC107787288, LOC107787316, LOC107787332, LOC107787365, LOC107787494, LOC107787511, LOC107787613, LOC107787654, LOC107787696, LOC107788026, LOC107788031, LOC107788085,
LOC107788109, LOC107788207, LOC107788288, LOC107788293, LOC107788351, LOC107788479, LOC107788483, LOC107788549, LOC107788555, LOC107788813, LOC107788817, LOC107789030, LOC107789073, LOC107789199, LOC107789211, LOC107789293, LOC107789392, LOC107789403, LOC107789492, LOC107789733, LOC107789818, LOC107789821, LOC107789963, LOC107789972, LOC107789990,
LOC107790001, LOC107790003, LOC107790026, LOC107790065, LOC107790072, LOC107790174, LOC107790186, LOC107790232, LOC107790341, LOC107790434, LOC107790451, LOC107790508, LOC107790509, LOC107790560, LOC107790677, LOC107790685, LOC107790737, LOC107790836, LOC107790895, LOC107791003, LOC107791033, LOC107791051, LOC107791119, LOC107791182, LOC107791204,
LOC107791232, LOC107791335, LOC107791427, LOC107791523, LOC107791539, LOC107791622, LOC107791639, LOC107791660, LOC107791729, LOC107792001, LOC107792082, LOC107792085, LOC107792253, LOC107792314, LOC107792315, LOC107792340, LOC107792346, LOC107792362, LOC107792409, LOC107792556, LOC107792591, LOC107792604, LOC107792613, LOC107792614, LOC107792715,
LOC107792857, LOC107792858, LOC107792878, LOC107792899, LOC107792999, LOC107793008, LOC107793069, LOC107793137, LOC107793139, LOC107793201, LOC107793262, LOC107793382, LOC107793594, LOC107793801, LOC107793833, LOC107793859, LOC107793935, LOC107794016, LOC107794231, LOC107794243, LOC107794269, LOC107794349, LOC107794374, LOC107794382, LOC107794416,
LOC107794474, LOC107794525, LOC107794625, LOC107794652, LOC107794676, LOC107794681, LOC107794732, LOC107794743, LOC107794749, LOC107794777, LOC107794883, LOC107794984, LOC107794996, LOC107795180, LOC107795249, LOC107795334, LOC107795450, LOC107795460, LOC107795508, LOC107795573, LOC107795576, LOC107795588, LOC107795608, LOC107795610, LOC107795624,
LOC107795669, LOC107795732, LOC107795795, LOC107795819, LOC107795910, LOC107795996, LOC107796025, LOC107796050, LOC107796056, LOC107796061, LOC107796275, LOC107796291, LOC107796292, LOC107796304, LOC107796328, LOC107796378, LOC107796393, LOC107796480, LOC107796541, LOC107796647, LOC107796649, LOC107796659, LOC107796746, LOC107796770, LOC107796773,
LOC107796827, LOC107796908, LOC107797020, LOC107797073, LOC107797170, LOC107797196, LOC107797267, LOC107797300, LOC107797305, LOC107797335, LOC107797360, LOC107797365, LOC107797388, LOC107797434, LOC107797445, LOC107797459, LOC107797492, LOC107797608, LOC107797699, LOC107797740, LOC107797818, LOC107797820, LOC107797828, LOC107797859, LOC107797876,
LOC107797892, LOC107797981, LOC107798041, LOC107798265, LOC107798270, LOC107798300, LOC107798357, LOC107798393, LOC107798405, LOC107798526, LOC107798553, LOC107798595, LOC107798602, LOC107798603, LOC107798617, LOC107798707, LOC107798735, LOC107798759, LOC107798785, LOC107798806, LOC107798854, LOC107799022, LOC107799063, LOC107799071, LOC107799201,
LOC107799263, LOC107799279, LOC107799333, LOC107799415, LOC107799509, LOC107799546, LOC107799604, LOC107799613, LOC107799623, LOC107799755, LOC107799823, LOC107799916, LOC107800021, LOC107800093, LOC107800118, LOC107800162, LOC107800217, LOC107800311, LOC107800328, LOC107800329, LOC107800346, LOC107800487, LOC107800521, LOC107800526, LOC107800533,
LOC107800663, LOC107800673, LOC107800814, LOC107800820, LOC107800823, LOC107800901, LOC107800914, LOC107800936, LOC107800938, LOC107800991, LOC107801123, LOC107801137, LOC107801348, LOC107801399, LOC107801474, LOC107801528, LOC107801695, LOC107801758, LOC107801849, LOC107801854, LOC107801920, LOC107801926, LOC107802118, LOC107802130, LOC107802167,
LOC107802217, LOC107802292, LOC107802471, LOC107802512, LOC107802545, LOC107802574, LOC107802602, LOC107802615, LOC107802677, LOC107802765, LOC107802784, LOC107802796, LOC107802819, LOC107802838, LOC107802943, LOC107803010, LOC107803040, LOC107803206, LOC107803276, LOC107803295, LOC107803486, LOC107803620, LOC107803724, LOC107803795, LOC107803882,
LOC107803899, LOC107803950, LOC107803960, LOC107804199, LOC107804236, LOC107804295, LOC107804434, LOC107804549, LOC107804620, LOC107804704, LOC107804747, LOC107804814, LOC107804815, LOC107804835, LOC107804844, LOC107804860, LOC107804948, LOC107804965, LOC107805021, LOC107805044, LOC107805110, LOC107805182, LOC107805353, LOC107805401, LOC107805416,
LOC107805440, LOC107805502, LOC107805562, LOC107805578, LOC107805639, LOC107805834, LOC107805892, LOC107805894, LOC107805916, LOC107806009, LOC107806012, LOC107806022, LOC107806176, LOC107806241, LOC107806308, LOC107806360, LOC107806390, LOC107806412, LOC107806484, LOC107806511, LOC107806630, LOC107806639, LOC107806643, LOC107806647, LOC107806672,
LOC107806763, LOC107807003, LOC107807062, LOC107807067, LOC107807078, LOC107807266, LOC107807571, LOC107807627, LOC107807664, LOC107807681, LOC107807780, LOC107807843, LOC107808155, LOC107808181, LOC107808191, LOC107808248, LOC107808319, LOC107808330, LOC107808416, LOC107808426, LOC107808455, LOC107808466, LOC107808618, LOC107808671, LOC107808689,
LOC107808721, LOC107808907, LOC107809000, LOC107809027, LOC107809064, LOC107809156, LOC107809247, LOC107809263, LOC107809287, LOC107809359, LOC107809466, LOC107809569, LOC107809606, LOC107809732, LOC107809838, LOC107809872, LOC107809874, LOC107809876, LOC107809928, LOC107810056, LOC107810070, LOC107810199, LOC107810258, LOC107810321, LOC107810460,
LOC107810478, LOC107810773, LOC107810780, LOC107810840, LOC107810943, LOC107810968, LOC107810969, LOC107810991, LOC107811031, LOC107811111, LOC107811143, LOC107811144, LOC107811148, LOC107811166, LOC107811267, LOC107811310, LOC107811315, LOC107811363, LOC107811419, LOC107811434, LOC107811501, LOC107811528, LOC107811601, LOC107811612, LOC107811698,
LOC107811730, LOC107811759, LOC107811780, LOC107811881, LOC107812066, LOC107812077, LOC107812078, LOC107812113, LOC107812207, LOC107812227, LOC107812256, LOC107812289, LOC107812357, LOC107812403, LOC107812449, LOC107812481, LOC107812510, LOC107812545, LOC107812624, LOC107812755, LOC107812891, LOC107813070, LOC107813149, LOC107813189, LOC107813197,
LOC107813245, LOC107813293, LOC107813322, LOC107813387, LOC107813393, LOC107813420, LOC107813436, LOC107813491, LOC107813500, LOC107813596, LOC107813623, LOC107813707, LOC107813789, LOC107813817, LOC107813831, LOC107813867, LOC107813901, LOC107813955, LOC107813979, LOC107814064, LOC107814474, LOC107814628, LOC107814649, LOC107814660, LOC107814721,
LOC107814753, LOC107814925, LOC107815001, LOC107815003, LOC107815027, LOC107815062, LOC107815184, LOC107815219, LOC107815248, LOC107815307, LOC107815391, LOC107815412, LOC107815578, LOC107815580, LOC107815583, LOC107815612, LOC107815624, LOC107815632, LOC107815672, LOC107815673, LOC107815681, LOC107815781, LOC107815782, LOC107815809, LOC107815975,
LOC107815994, LOC107816008, LOC107816015, LOC107816026, LOC107816145, LOC107816184, LOC107816241, LOC107816275, LOC107816298, LOC107816305, LOC107816357, LOC107816371, LOC107816389, LOC107816454, LOC107816459, LOC107816652, LOC107816666, LOC107816684, LOC107816710, LOC107816836, LOC107816879, LOC107816880, LOC107816989, LOC107817010, LOC107817017,
LOC107817091, LOC107817103, LOC107817257, LOC107817346, LOC107817349, LOC107817379, LOC107817603, LOC107817752, LOC107817757, LOC107817812, LOC107817852, LOC107817854, LOC107817880, LOC107817913, LOC107817994, LOC107818002, LOC107818018, LOC107818058, LOC107818060, LOC107818113, LOC107818211, LOC107818218, LOC107818327, LOC107818420, LOC107818444,
LOC107818460, LOC107818461, LOC107818487, LOC107818499, LOC107818554, LOC107818628, LOC107818667, LOC107818682, LOC107818746, LOC107818751, LOC107818761, LOC107818794, LOC107818808, LOC107818818, LOC107818956, LOC107818957, LOC107819016, LOC107819127, LOC107819423, LOC107819469, LOC107819657, LOC107819663, LOC107819721, LOC107819786, LOC107819787,
LOC107819788, LOC107819816, LOC107819887, LOC107819959, LOC107819991, LOC107820071, LOC107820091, LOC107820126, LOC107820145, LOC107820166, LOC107820252, LOC107820258, LOC107820367, LOC107820538, LOC107820648, LOC107820697, LOC107820733, LOC107820784, LOC107820859, LOC107820928, LOC107820967, LOC107821044, LOC107821124, LOC107821143, LOC107821202,
LOC107821208, LOC107821325, LOC107821398, LOC107821402, LOC107821466, LOC107821472, LOC107821511, LOC107821545, LOC107821697, LOC107821766, LOC107821801, LOC107821896, LOC107821930, LOC107821944, LOC107821946, LOC107822001, LOC107822061, LOC107822087, LOC107822110, LOC107822283, LOC107822361, LOC107822454, LOC107822724, LOC107822762, LOC107822846,
LOC107822958, LOC107823034, LOC107823062, LOC107823083, LOC107823095, LOC107823098, LOC107823101, LOC107823152, LOC107823303, LOC107823318, LOC107823374, LOC107823469, LOC107823530, LOC107823544, LOC107823565, LOC107823657, LOC107823738, LOC107823748, LOC107823752, LOC107823760, LOC107823775, LOC107823915, LOC107823928, LOC107824035, LOC107824302,
LOC107824374, LOC107824377, LOC107824386, LOC107824399, LOC107824635, LOC107824677, LOC107824684, LOC107824716, LOC107824728, LOC107824803, LOC107824830, LOC107824956, LOC107824985, LOC107825060, LOC107825264, LOC107825309, LOC107825357, LOC107825583, LOC107825645, LOC107825671, LOC107825760, LOC107825819, LOC107825867, LOC107825877, LOC107825892,
LOC107825921, LOC107825944, LOC107826062, LOC107826080, LOC107826112, LOC107826151, LOC107826152, LOC107826207, LOC107826276, LOC107826360, LOC107826535, LOC107826557, LOC107826605, LOC107826619, LOC107826631, LOC107826659, LOC107826703, LOC107826750, LOC107826794, LOC107826814, LOC107826867, LOC107826907, LOC107827019, LOC107827284, LOC107827319,
LOC107827402, LOC107827574, LOC107827582, LOC107827617, LOC107827643, LOC107827699, LOC107827730, LOC107827732, LOC107827857, LOC107828039, LOC107828063, LOC107828075, LOC107828078, LOC107828108, LOC107828134, LOC107828186, LOC107828282, LOC107828323, LOC107828400, LOC107828404, LOC107828478, LOC107828567, LOC107828674, LOC107828733, LOC107828794,
LOC107828798, LOC107828816, LOC107828856, LOC107829040, LOC107829046, LOC107829326, LOC107829342, LOC107829540, LOC107829567, LOC107829645, LOC107829656, LOC107829758, LOC107829762, LOC107830070, LOC107830103, LOC107830140, LOC107830183, LOC107830191, LOC107830341, LOC107830375, LOC107830547, LOC107830639, LOC107830722, LOC107830741, LOC107830747,
LOC107830899, LOC107830920, LOC107830965, LOC107831043, LOC107831059, LOC107831062, LOC107831114, LOC107831120, LOC107831136, LOC107831437, LOC107831442, LOC107831443, LOC107831720, LOC107831757, LOC107831808, LOC107832134, LOC107832149, LOC107832183, LOC107832196, LOC107832263, LOC107832317, LOC107832415, LOC107832427, LOC107832471, LOC107832516,
LOC107832639, LOC107832655, LOC107832746, orf152, rpl16, TRNAA-CGC, TRNAD-GUC, TRNAF-GAA, TRNAG-GCC, TRNAG-UCC, TRNAH-GUG, TRNAK-CUU, TRNAL-UAG, TRNAR-UCU, TRNAS-GCU, TRNAV-UAC
